Glycerolipid metabolism in Prolemur simus

Class: Lipid metabolism. Proteins placed by automatic annotation (unreviewed entries).

Member: diacylglycerol kinase (ATP) (EC 2.7.1.107). Genes: DGKH (A0A8C8YHJ7), DGKK (A0A8C8Z8L7), DGKD (A0A8C9AUG2)
  a 1,2-diacyl-sn-glycerol + ATP = a 1,2-diacyl-sn-glycero-3-phosphate + ADP + H(+) [RHEA:10272]
  1,2-di-(9Z-octadecenoyl)-sn-glycerol + ATP = 1,2-di-(9Z-octadecenoyl)-sn-glycero-3-phosphate + ADP + H(+) [RHEA:40327]
Member: diacylglycerol kinase (ATP) (EC 2.7.1.107); acylglycerol kinase (EC 2.7.1.94); ceramide kinase (EC 2.7.1.138). Genes: AGK (A0A8C8YUX7)
  a 1,2-diacyl-sn-glycerol + ATP = a 1,2-diacyl-sn-glycero-3-phosphate + ADP + H(+) [RHEA:10272]
  1,2-di-(9Z-octadecenoyl)-sn-glycerol + ATP = 1,2-di-(9Z-octadecenoyl)-sn-glycero-3-phosphate + ADP + H(+) [RHEA:40327]
  a monoacylglycerol + ATP = a monoacyl-sn-glycero-3-phosphate + ADP + H(+) [RHEA:19293]
  1-hexadecanoyl-sn-glycerol + ATP = 1-hexadecanoyl-sn-glycero-3-phosphate + ADP + H(+) [RHEA:43308]
  N-(hexanoyl)sphing-4-enine + ATP = N-hexanoylsphing-4-enine 1-phosphate + ADP + H(+) [RHEA:43312]
  2-(5Z,8Z,11Z,14Z-eicosatetraenoyl)-glycerol + ATP = 2-(5Z,8Z,11Z,14Z-eicosatetraenoyl)-sn-glycero-3-phosphate + ADP + H(+) [RHEA:43316]
  1-(9Z-octadecenoyl)-sn-glycerol + ATP = 1-(9Z-octadecenoyl)-sn-glycero-3-phosphate + ADP + H(+) [RHEA:41079]
  a 1-acyl-sn-glycerol + ATP = a 1-acyl-sn-glycero-3-phosphate + ADP + H(+) [RHEA:33747]
  1-(5Z,8Z,11Z,14Z-eicosatetraenoyl)-sn-glycerol + ATP = 1-(5Z,8Z,11Z,14Z-eicosatetraenoyl)-sn-glycero-3-phosphate + ADP + H(+) [RHEA:43328]
  an N-acylsphing-4-enine + ATP = an N-acylsphing-4-enine 1-phosphate + ADP + H(+) [RHEA:17929]
  a 2-acylglycerol + ATP = a 2-acyl-sn-glycerol 3-phosphate + ADP + H(+) [RHEA:39847]
Member: diacylglycerol kinase (ATP) (EC 2.7.1.107); ceramide kinase (EC 2.7.1.138); acylglycerol kinase (EC 2.7.1.94). Genes: AGK (A0A8C8YUS6)
  a 1,2-diacyl-sn-glycerol + ATP = a 1,2-diacyl-sn-glycero-3-phosphate + ADP + H(+) [RHEA:10272]
  1,2-di-(9Z-octadecenoyl)-sn-glycerol + ATP = 1,2-di-(9Z-octadecenoyl)-sn-glycero-3-phosphate + ADP + H(+) [RHEA:40327]
  a 2-acylglycerol + ATP = a 2-acyl-sn-glycerol 3-phosphate + ADP + H(+) [RHEA:39847]
  1-hexadecanoyl-sn-glycerol + ATP = 1-hexadecanoyl-sn-glycero-3-phosphate + ADP + H(+) [RHEA:43308]
  N-(hexanoyl)sphing-4-enine + ATP = N-hexanoylsphing-4-enine 1-phosphate + ADP + H(+) [RHEA:43312]
  2-(5Z,8Z,11Z,14Z-eicosatetraenoyl)-glycerol + ATP = 2-(5Z,8Z,11Z,14Z-eicosatetraenoyl)-sn-glycero-3-phosphate + ADP + H(+) [RHEA:43316]
  1-(9Z-octadecenoyl)-sn-glycerol + ATP = 1-(9Z-octadecenoyl)-sn-glycero-3-phosphate + ADP + H(+) [RHEA:41079]
  an N-acylsphing-4-enine + ATP = an N-acylsphing-4-enine 1-phosphate + ADP + H(+) [RHEA:17929]
  a 1-acyl-sn-glycerol + ATP = a 1-acyl-sn-glycero-3-phosphate + ADP + H(+) [RHEA:33747]
  1-(5Z,8Z,11Z,14Z-eicosatetraenoyl)-sn-glycerol + ATP = 1-(5Z,8Z,11Z,14Z-eicosatetraenoyl)-sn-glycero-3-phosphate + ADP + H(+) [RHEA:43328]
  a monoacylglycerol + ATP = a monoacyl-sn-glycero-3-phosphate + ADP + H(+) [RHEA:19293]
Member: diacylglycerol kinase (ATP) (EC 2.7.1.107). Genes: DGKI (A0A8C9A820)
  a 1,2-diacyl-sn-glycerol + ATP = a 1,2-diacyl-sn-glycero-3-phosphate + ADP + H(+) [RHEA:10272]
  1,2-di-(9Z-octadecenoyl)-sn-glycerol + ATP = 1,2-di-(9Z-octadecenoyl)-sn-glycero-3-phosphate + ADP + H(+) [RHEA:40327]
  1-octadecanoyl-2-(5Z,8Z,11Z,14Z-eicosatetraenoyl)-sn-glycerol + ATP = 1-octadecanoyl-2-(5Z,8Z,11Z,14Z-eicosatetraenoyl)-sn-glycero-3-phosphate + ADP + H(+) [RHEA:40323]
Member: diacylglycerol kinase (ATP) (EC 2.7.1.107). Genes: DGKI (A0A8C9AML6)
  a 1,2-diacyl-sn-glycerol + ATP = a 1,2-diacyl-sn-glycero-3-phosphate + ADP + H(+) [RHEA:10272]
  1,2-di-(9Z-octadecenoyl)-sn-glycerol + ATP = 1,2-di-(9Z-octadecenoyl)-sn-glycero-3-phosphate + ADP + H(+) [RHEA:40327]
  1-octadecanoyl-2-(5Z,8Z,11Z,14Z-eicosatetraenoyl)-sn-glycerol + ATP = 1-octadecanoyl-2-(5Z,8Z,11Z,14Z-eicosatetraenoyl)-sn-glycero-3-phosphate + ADP + H(+) [RHEA:40323]
  1-octadecanoyl-2-(9Z,12Z)-octadecadienoyl-sn-glycerol + ATP = 1-octadecanoyl-2-(9Z,12Z-octadecadienoyl)-sn-glycero-3-phosphate + ADP + H(+) [RHEA:40339]
Member: diacylglycerol kinase (ATP) (EC 2.7.1.107). Genes: DGKG (A0A8C8ZYT4), DGKB (A0A8C9A4A6)
  a 1,2-diacyl-sn-glycerol + ATP = a 1,2-diacyl-sn-glycero-3-phosphate + ADP + H(+) [RHEA:10272]
  1,2-di-(9Z-octadecenoyl)-sn-glycerol + ATP = 1,2-di-(9Z-octadecenoyl)-sn-glycero-3-phosphate + ADP + H(+) [RHEA:40327]
  1-octadecanoyl-2-(5Z,8Z,11Z,14Z-eicosatetraenoyl)-sn-glycerol + ATP = 1-octadecanoyl-2-(5Z,8Z,11Z,14Z-eicosatetraenoyl)-sn-glycero-3-phosphate + ADP + H(+) [RHEA:40323]
  1,2-didecanoyl-sn-glycerol + ATP = 1,2-didecanoyl-sn-glycero-3-phosphate + ADP + H(+) [RHEA:43428]
  1-octadecanoyl-2-(9Z,12Z)-octadecadienoyl-sn-glycerol + ATP = 1-octadecanoyl-2-(9Z,12Z-octadecadienoyl)-sn-glycero-3-phosphate + ADP + H(+) [RHEA:40339]
Member: diacylglycerol kinase (ATP) (EC 2.7.1.107); alkylglycerol kinase (EC 2.7.1.93). Genes: DGKZ (A0A8C8ZNQ4)
  a 1,2-diacyl-sn-glycerol + ATP = a 1,2-diacyl-sn-glycero-3-phosphate + ADP + H(+) [RHEA:10272]
  1,2-di-(9Z-octadecenoyl)-sn-glycerol + ATP = 1,2-di-(9Z-octadecenoyl)-sn-glycero-3-phosphate + ADP + H(+) [RHEA:40327]
  1-octadecanoyl-2-(5Z,8Z,11Z,14Z-eicosatetraenoyl)-sn-glycerol + ATP = 1-octadecanoyl-2-(5Z,8Z,11Z,14Z-eicosatetraenoyl)-sn-glycero-3-phosphate + ADP + H(+) [RHEA:40323]
  1,2-didecanoyl-sn-glycerol + ATP = 1,2-didecanoyl-sn-glycero-3-phosphate + ADP + H(+) [RHEA:43428]
  1-O-hexadecyl-sn-glycerol + ATP = 1-O-hexadecyl-sn-glycero-3-phosphate + ADP + H(+) [RHEA:41672]
  1-O-hexadecyl-2-acetyl-sn-glycerol + ATP = 1-O-hexadecyl-2-acetyl-sn-glycero-3-phosphate + ADP + H(+) [RHEA:41676]
  1-O-alkyl-2-acyl-sn-glycerol + ATP = 1-O-alkyl-2-acyl-sn-glycero-3-phosphate + ADP + H(+) [RHEA:44072]
  a 1-O-alkyl-sn-glycerol + ATP = a 1-O-alkyl-sn-glycero-3-phosphate + ADP + H(+) [RHEA:16937]
  1-O-hexadecyl-2-(9Z-octadecenoyl)-sn-glycerol + ATP = 1-O-hexadecyl-2-(9Z-octadecenoyl)-sn-glycero-3-phosphate + ADP + H(+) [RHEA:40407]
  1-O-hexadecyl-2-(5Z,8Z,11Z,14Z-eicosatetraenoyl)-sn-glycerol + ATP = 1-O-hexadecyl-2-(5Z,8Z,11Z,14Z-eicosatetraenoyl)-sn-glycero-3-phosphate + ADP + H(+) [RHEA:40403]
  1-hexadecanoyl-2-(9Z-octadecenoyl)-sn-glycerol + ATP = 1-hexadecanoyl-2-(9Z-octadecenoyl)-sn-glycero-3-phosphate + ADP + H(+) [RHEA:43416]
  1-eicosanoyl-2-(5Z,8Z,11Z,14Z)-eicosatetraenoyl-sn-glycerol + ATP = 1-eicosanoyl-2-(5Z,8Z,11Z,14Z)-eicosatetraenoyl-sn-glycero-3-phosphate + ADP + H(+) [RHEA:40331]
  1-hexadecanoyl-2-(5Z,8Z,11Z,14Z-eicosatetraenoyl)-sn-glycerol + ATP = 1-hexadecanoyl-2-(5Z,8Z,11Z,14Z-eicosatetraenoyl)-sn-glycero-3-phosphate + ADP + H(+) [RHEA:40335]
  1,2-di-(5Z,8Z,11Z,14Z)-eicosatetraenoyl-sn-glycerol + ATP = 1,2-di-(5Z,8Z,11Z,14Z)-eicosatetraenoyl-sn-glycero-3-phosphate + ADP + H(+) [RHEA:40351]
  1-(9Z-octadecenoyl)-2-hexadecanoyl-sn-glycerol + ATP = 1-(9Z)-octadecenoyl-2-hexadecanoyl-sn-glycero-3-phosphate + ADP + H(+) [RHEA:43420]
  1,2-ditetradecanoyl-sn-glycerol + ATP = 1,2-ditetradecanoyl-sn-glycero-3-phosphate + ADP + H(+) [RHEA:43444]
  1-octadecanoyl-2-(4Z,7Z,10Z,13Z,16Z,19Z-docosahexaenoyl)-sn-glycerol + ATP = 1-octadecanoyl-2-(4Z,7Z,10Z,13Z,16Z,19Z-docosahexaenoyl)-sn-glycero-3-phosphate + ADP + H(+) [RHEA:40359]
  1-octadecanoyl-2-(9Z-octadecenoyl)-sn-glycerol + ATP = 1-octadecanoyl-2-(9Z-octadecenoyl)-sn-glycero-3-phosphate + ADP + H(+) [RHEA:43424]
Member: diacylglycerol kinase (ATP) (EC 2.7.1.107); alkylglycerol kinase (EC 2.7.1.93). Genes: DGKZ (A0A8C8ZHX5)
  a 1,2-diacyl-sn-glycerol + ATP = a 1,2-diacyl-sn-glycero-3-phosphate + ADP + H(+) [RHEA:10272]
  1,2-di-(9Z-octadecenoyl)-sn-glycerol + ATP = 1,2-di-(9Z-octadecenoyl)-sn-glycero-3-phosphate + ADP + H(+) [RHEA:40327]
  1-octadecanoyl-2-(5Z,8Z,11Z,14Z-eicosatetraenoyl)-sn-glycerol + ATP = 1-octadecanoyl-2-(5Z,8Z,11Z,14Z-eicosatetraenoyl)-sn-glycero-3-phosphate + ADP + H(+) [RHEA:40323]
  1,2-didecanoyl-sn-glycerol + ATP = 1,2-didecanoyl-sn-glycero-3-phosphate + ADP + H(+) [RHEA:43428]
  1-O-hexadecyl-2-acetyl-sn-glycerol + ATP = 1-O-hexadecyl-2-acetyl-sn-glycero-3-phosphate + ADP + H(+) [RHEA:41676]
  1-O-hexadecyl-sn-glycerol + ATP = 1-O-hexadecyl-sn-glycero-3-phosphate + ADP + H(+) [RHEA:41672]
  a 1-O-alkyl-sn-glycerol + ATP = a 1-O-alkyl-sn-glycero-3-phosphate + ADP + H(+) [RHEA:16937]
  1-O-alkyl-2-acyl-sn-glycerol + ATP = 1-O-alkyl-2-acyl-sn-glycero-3-phosphate + ADP + H(+) [RHEA:44072]
  1-O-hexadecyl-2-(9Z-octadecenoyl)-sn-glycerol + ATP = 1-O-hexadecyl-2-(9Z-octadecenoyl)-sn-glycero-3-phosphate + ADP + H(+) [RHEA:40407]
  1-O-hexadecyl-2-(5Z,8Z,11Z,14Z-eicosatetraenoyl)-sn-glycerol + ATP = 1-O-hexadecyl-2-(5Z,8Z,11Z,14Z-eicosatetraenoyl)-sn-glycero-3-phosphate + ADP + H(+) [RHEA:40403]
  1-hexadecanoyl-2-(9Z-octadecenoyl)-sn-glycerol + ATP = 1-hexadecanoyl-2-(9Z-octadecenoyl)-sn-glycero-3-phosphate + ADP + H(+) [RHEA:43416]
  1-eicosanoyl-2-(5Z,8Z,11Z,14Z)-eicosatetraenoyl-sn-glycerol + ATP = 1-eicosanoyl-2-(5Z,8Z,11Z,14Z)-eicosatetraenoyl-sn-glycero-3-phosphate + ADP + H(+) [RHEA:40331]
  1,2-di-(5Z,8Z,11Z,14Z)-eicosatetraenoyl-sn-glycerol + ATP = 1,2-di-(5Z,8Z,11Z,14Z)-eicosatetraenoyl-sn-glycero-3-phosphate + ADP + H(+) [RHEA:40351]
  1-hexadecanoyl-2-(5Z,8Z,11Z,14Z-eicosatetraenoyl)-sn-glycerol + ATP = 1-hexadecanoyl-2-(5Z,8Z,11Z,14Z-eicosatetraenoyl)-sn-glycero-3-phosphate + ADP + H(+) [RHEA:40335]
  1-(9Z-octadecenoyl)-2-hexadecanoyl-sn-glycerol + ATP = 1-(9Z)-octadecenoyl-2-hexadecanoyl-sn-glycero-3-phosphate + ADP + H(+) [RHEA:43420]
  1-octadecanoyl-2-(9Z-octadecenoyl)-sn-glycerol + ATP = 1-octadecanoyl-2-(9Z-octadecenoyl)-sn-glycero-3-phosphate + ADP + H(+) [RHEA:43424]
  1,2-ditetradecanoyl-sn-glycerol + ATP = 1,2-ditetradecanoyl-sn-glycero-3-phosphate + ADP + H(+) [RHEA:43444]
  1-octadecanoyl-2-(4Z,7Z,10Z,13Z,16Z,19Z-docosahexaenoyl)-sn-glycerol + ATP = 1-octadecanoyl-2-(4Z,7Z,10Z,13Z,16Z,19Z-docosahexaenoyl)-sn-glycero-3-phosphate + ADP + H(+) [RHEA:40359]
Member: diacylglycerol kinase (ATP) (EC 2.7.1.107); alkylglycerol kinase (EC 2.7.1.93). Genes: DGKZ (A0A8C8ZNR4)
  a 1,2-diacyl-sn-glycerol + ATP = a 1,2-diacyl-sn-glycero-3-phosphate + ADP + H(+) [RHEA:10272]
  1,2-di-(9Z-octadecenoyl)-sn-glycerol + ATP = 1,2-di-(9Z-octadecenoyl)-sn-glycero-3-phosphate + ADP + H(+) [RHEA:40327]
  1-octadecanoyl-2-(5Z,8Z,11Z,14Z-eicosatetraenoyl)-sn-glycerol + ATP = 1-octadecanoyl-2-(5Z,8Z,11Z,14Z-eicosatetraenoyl)-sn-glycero-3-phosphate + ADP + H(+) [RHEA:40323]
  1,2-didecanoyl-sn-glycerol + ATP = 1,2-didecanoyl-sn-glycero-3-phosphate + ADP + H(+) [RHEA:43428]
  1-O-alkyl-2-acyl-sn-glycerol + ATP = 1-O-alkyl-2-acyl-sn-glycero-3-phosphate + ADP + H(+) [RHEA:44072]
  a 1-O-alkyl-sn-glycerol + ATP = a 1-O-alkyl-sn-glycero-3-phosphate + ADP + H(+) [RHEA:16937]
  1-O-hexadecyl-2-acetyl-sn-glycerol + ATP = 1-O-hexadecyl-2-acetyl-sn-glycero-3-phosphate + ADP + H(+) [RHEA:41676]
  1-O-hexadecyl-sn-glycerol + ATP = 1-O-hexadecyl-sn-glycero-3-phosphate + ADP + H(+) [RHEA:41672]
  1-O-hexadecyl-2-(5Z,8Z,11Z,14Z-eicosatetraenoyl)-sn-glycerol + ATP = 1-O-hexadecyl-2-(5Z,8Z,11Z,14Z-eicosatetraenoyl)-sn-glycero-3-phosphate + ADP + H(+) [RHEA:40403]
  1-hexadecanoyl-2-(9Z-octadecenoyl)-sn-glycerol + ATP = 1-hexadecanoyl-2-(9Z-octadecenoyl)-sn-glycero-3-phosphate + ADP + H(+) [RHEA:43416]
  1-O-hexadecyl-2-(9Z-octadecenoyl)-sn-glycerol + ATP = 1-O-hexadecyl-2-(9Z-octadecenoyl)-sn-glycero-3-phosphate + ADP + H(+) [RHEA:40407]
  1-eicosanoyl-2-(5Z,8Z,11Z,14Z)-eicosatetraenoyl-sn-glycerol + ATP = 1-eicosanoyl-2-(5Z,8Z,11Z,14Z)-eicosatetraenoyl-sn-glycero-3-phosphate + ADP + H(+) [RHEA:40331]
  1-hexadecanoyl-2-(5Z,8Z,11Z,14Z-eicosatetraenoyl)-sn-glycerol + ATP = 1-hexadecanoyl-2-(5Z,8Z,11Z,14Z-eicosatetraenoyl)-sn-glycero-3-phosphate + ADP + H(+) [RHEA:40335]
  1,2-di-(5Z,8Z,11Z,14Z)-eicosatetraenoyl-sn-glycerol + ATP = 1,2-di-(5Z,8Z,11Z,14Z)-eicosatetraenoyl-sn-glycero-3-phosphate + ADP + H(+) [RHEA:40351]
  1-octadecanoyl-2-(9Z-octadecenoyl)-sn-glycerol + ATP = 1-octadecanoyl-2-(9Z-octadecenoyl)-sn-glycero-3-phosphate + ADP + H(+) [RHEA:43424]
  1-octadecanoyl-2-(4Z,7Z,10Z,13Z,16Z,19Z-docosahexaenoyl)-sn-glycerol + ATP = 1-octadecanoyl-2-(4Z,7Z,10Z,13Z,16Z,19Z-docosahexaenoyl)-sn-glycero-3-phosphate + ADP + H(+) [RHEA:40359]
  1,2-ditetradecanoyl-sn-glycerol + ATP = 1,2-ditetradecanoyl-sn-glycero-3-phosphate + ADP + H(+) [RHEA:43444]
  1-(9Z-octadecenoyl)-2-hexadecanoyl-sn-glycerol + ATP = 1-(9Z)-octadecenoyl-2-hexadecanoyl-sn-glycero-3-phosphate + ADP + H(+) [RHEA:43420]
Member: diacylglycerol kinase (ATP) (EC 2.7.1.107). Genes: DGKD (A0A8C9AYS9), DGKH (A0A8C9DEM1)
  1,2-di-(9Z-octadecenoyl)-sn-glycerol + ATP = 1,2-di-(9Z-octadecenoyl)-sn-glycero-3-phosphate + ADP + H(+) [RHEA:40327]
  a 1,2-diacyl-sn-glycerol + ATP = a 1,2-diacyl-sn-glycero-3-phosphate + ADP + H(+) [RHEA:10272]
Member: diacylglycerol kinase (ATP) (EC 2.7.1.107); acylglycerol kinase (EC 2.7.1.94); ceramide kinase (EC 2.7.1.138). Genes: AGK (A0A8C8YZ27)
  1,2-di-(9Z-octadecenoyl)-sn-glycerol + ATP = 1,2-di-(9Z-octadecenoyl)-sn-glycero-3-phosphate + ADP + H(+) [RHEA:40327]
  a 1,2-diacyl-sn-glycerol + ATP = a 1,2-diacyl-sn-glycero-3-phosphate + ADP + H(+) [RHEA:10272]
  a monoacylglycerol + ATP = a monoacyl-sn-glycero-3-phosphate + ADP + H(+) [RHEA:19293]
  1-hexadecanoyl-sn-glycerol + ATP = 1-hexadecanoyl-sn-glycero-3-phosphate + ADP + H(+) [RHEA:43308]
  N-(hexanoyl)sphing-4-enine + ATP = N-hexanoylsphing-4-enine 1-phosphate + ADP + H(+) [RHEA:43312]
  2-(5Z,8Z,11Z,14Z-eicosatetraenoyl)-glycerol + ATP = 2-(5Z,8Z,11Z,14Z-eicosatetraenoyl)-sn-glycero-3-phosphate + ADP + H(+) [RHEA:43316]
  1-(9Z-octadecenoyl)-sn-glycerol + ATP = 1-(9Z-octadecenoyl)-sn-glycero-3-phosphate + ADP + H(+) [RHEA:41079]
  an N-acylsphing-4-enine + ATP = an N-acylsphing-4-enine 1-phosphate + ADP + H(+) [RHEA:17929]
  a 1-acyl-sn-glycerol + ATP = a 1-acyl-sn-glycero-3-phosphate + ADP + H(+) [RHEA:33747]
  1-(5Z,8Z,11Z,14Z-eicosatetraenoyl)-sn-glycerol + ATP = 1-(5Z,8Z,11Z,14Z-eicosatetraenoyl)-sn-glycero-3-phosphate + ADP + H(+) [RHEA:43328]
  a 2-acylglycerol + ATP = a 2-acyl-sn-glycerol 3-phosphate + ADP + H(+) [RHEA:39847]
Member: diacylglycerol kinase (ATP) (EC 2.7.1.107). Genes: DGKI (A0A8C9A7E8)
  1,2-di-(9Z-octadecenoyl)-sn-glycerol + ATP = 1,2-di-(9Z-octadecenoyl)-sn-glycero-3-phosphate + ADP + H(+) [RHEA:40327]
  a 1,2-diacyl-sn-glycerol + ATP = a 1,2-diacyl-sn-glycero-3-phosphate + ADP + H(+) [RHEA:10272]
  1-octadecanoyl-2-(5Z,8Z,11Z,14Z-eicosatetraenoyl)-sn-glycerol + ATP = 1-octadecanoyl-2-(5Z,8Z,11Z,14Z-eicosatetraenoyl)-sn-glycero-3-phosphate + ADP + H(+) [RHEA:40323]
Member: diacylglycerol kinase (ATP) (EC 2.7.1.107). Genes: DGKE (A0A8C9AA59)
  1,2-di-(9Z-octadecenoyl)-sn-glycerol + ATP = 1,2-di-(9Z-octadecenoyl)-sn-glycero-3-phosphate + ADP + H(+) [RHEA:40327]
  a 1,2-diacyl-sn-glycerol + ATP = a 1,2-diacyl-sn-glycero-3-phosphate + ADP + H(+) [RHEA:10272]
  1-octadecanoyl-2-(5Z,8Z,11Z,14Z-eicosatetraenoyl)-sn-glycerol + ATP = 1-octadecanoyl-2-(5Z,8Z,11Z,14Z-eicosatetraenoyl)-sn-glycero-3-phosphate + ADP + H(+) [RHEA:40323]
  1-octadecanoyl-2-(9Z,12Z)-octadecadienoyl-sn-glycerol + ATP = 1-octadecanoyl-2-(9Z,12Z-octadecadienoyl)-sn-glycero-3-phosphate + ADP + H(+) [RHEA:40339]
  1-hexadecanoyl-2-(5Z,8Z,11Z,14Z-eicosatetraenoyl)-sn-glycerol + ATP = 1-hexadecanoyl-2-(5Z,8Z,11Z,14Z-eicosatetraenoyl)-sn-glycero-3-phosphate + ADP + H(+) [RHEA:40335]
  1,2-di-(5Z,8Z,11Z,14Z)-eicosatetraenoyl-sn-glycerol + ATP = 1,2-di-(5Z,8Z,11Z,14Z)-eicosatetraenoyl-sn-glycero-3-phosphate + ADP + H(+) [RHEA:40351]
  1-eicosanoyl-2-(5Z,8Z,11Z,14Z)-eicosatetraenoyl-sn-glycerol + ATP = 1-eicosanoyl-2-(5Z,8Z,11Z,14Z)-eicosatetraenoyl-sn-glycero-3-phosphate + ADP + H(+) [RHEA:40331]
  1,2-di-(9Z,12Z-octadecadienoyl)-sn-glycerol + ATP = 1,2-di-(9Z,12Z-octadecadienoyl)-sn-glycero-3-phosphate + ADP + H(+) [RHEA:40355]
Member: diacylglycerol kinase (ATP) (EC 2.7.1.107). Genes: DGKG (A0A8C9A5W4), DGKB (A0A8C9A696)
  1,2-di-(9Z-octadecenoyl)-sn-glycerol + ATP = 1,2-di-(9Z-octadecenoyl)-sn-glycero-3-phosphate + ADP + H(+) [RHEA:40327]
  a 1,2-diacyl-sn-glycerol + ATP = a 1,2-diacyl-sn-glycero-3-phosphate + ADP + H(+) [RHEA:10272]
  1-octadecanoyl-2-(5Z,8Z,11Z,14Z-eicosatetraenoyl)-sn-glycerol + ATP = 1-octadecanoyl-2-(5Z,8Z,11Z,14Z-eicosatetraenoyl)-sn-glycero-3-phosphate + ADP + H(+) [RHEA:40323]
  1,2-didecanoyl-sn-glycerol + ATP = 1,2-didecanoyl-sn-glycero-3-phosphate + ADP + H(+) [RHEA:43428]
Member: diacylglycerol kinase (ATP) (EC 2.7.1.107); alkylglycerol kinase (EC 2.7.1.93). Genes: DGKA (A0A8C9DV47)
  1,2-di-(9Z-octadecenoyl)-sn-glycerol + ATP = 1,2-di-(9Z-octadecenoyl)-sn-glycero-3-phosphate + ADP + H(+) [RHEA:40327]
  a 1,2-diacyl-sn-glycerol + ATP = a 1,2-diacyl-sn-glycero-3-phosphate + ADP + H(+) [RHEA:10272]
  1-octadecanoyl-2-(5Z,8Z,11Z,14Z-eicosatetraenoyl)-sn-glycerol + ATP = 1-octadecanoyl-2-(5Z,8Z,11Z,14Z-eicosatetraenoyl)-sn-glycero-3-phosphate + ADP + H(+) [RHEA:40323]
  1,2-didecanoyl-sn-glycerol + ATP = 1,2-didecanoyl-sn-glycero-3-phosphate + ADP + H(+) [RHEA:43428]
  a 1-O-alkyl-sn-glycerol + ATP = a 1-O-alkyl-sn-glycero-3-phosphate + ADP + H(+) [RHEA:16937]
  1-O-alkyl-2-acyl-sn-glycerol + ATP = 1-O-alkyl-2-acyl-sn-glycero-3-phosphate + ADP + H(+) [RHEA:44072]
  1-O-hexadecyl-sn-glycerol + ATP = 1-O-hexadecyl-sn-glycero-3-phosphate + ADP + H(+) [RHEA:41672]
  1-O-hexadecyl-2-acetyl-sn-glycerol + ATP = 1-O-hexadecyl-2-acetyl-sn-glycero-3-phosphate + ADP + H(+) [RHEA:41676]
  1-O-hexadecyl-2-(5Z,8Z,11Z,14Z-eicosatetraenoyl)-sn-glycerol + ATP = 1-O-hexadecyl-2-(5Z,8Z,11Z,14Z-eicosatetraenoyl)-sn-glycero-3-phosphate + ADP + H(+) [RHEA:40403]
  1-hexadecanoyl-2-(9Z-octadecenoyl)-sn-glycerol + ATP = 1-hexadecanoyl-2-(9Z-octadecenoyl)-sn-glycero-3-phosphate + ADP + H(+) [RHEA:43416]
  1-O-hexadecyl-2-(9Z-octadecenoyl)-sn-glycerol + ATP = 1-O-hexadecyl-2-(9Z-octadecenoyl)-sn-glycero-3-phosphate + ADP + H(+) [RHEA:40407]
  1,2-dihexadecanoyl-sn-glycerol + ATP = 1,2-dihexadecanoyl-sn-glycero-3-phosphate + ADP + H(+) [RHEA:63324]
  2-(9Z-octadecenoyl)-glycerol + ATP = 2-(9Z-octadecenoyl)-sn-glycero-3-phosphate + ADP + H(+) [RHEA:63328]
Member: diacylglycerol kinase (ATP) (EC 2.7.1.107); alkylglycerol kinase (EC 2.7.1.93). Genes: DGKZ (A0A8C8ZSJ6)
  1,2-di-(9Z-octadecenoyl)-sn-glycerol + ATP = 1,2-di-(9Z-octadecenoyl)-sn-glycero-3-phosphate + ADP + H(+) [RHEA:40327]
  a 1,2-diacyl-sn-glycerol + ATP = a 1,2-diacyl-sn-glycero-3-phosphate + ADP + H(+) [RHEA:10272]
  1-octadecanoyl-2-(5Z,8Z,11Z,14Z-eicosatetraenoyl)-sn-glycerol + ATP = 1-octadecanoyl-2-(5Z,8Z,11Z,14Z-eicosatetraenoyl)-sn-glycero-3-phosphate + ADP + H(+) [RHEA:40323]
  1,2-didecanoyl-sn-glycerol + ATP = 1,2-didecanoyl-sn-glycero-3-phosphate + ADP + H(+) [RHEA:43428]
  1-O-hexadecyl-sn-glycerol + ATP = 1-O-hexadecyl-sn-glycero-3-phosphate + ADP + H(+) [RHEA:41672]
  1-O-hexadecyl-2-acetyl-sn-glycerol + ATP = 1-O-hexadecyl-2-acetyl-sn-glycero-3-phosphate + ADP + H(+) [RHEA:41676]
  a 1-O-alkyl-sn-glycerol + ATP = a 1-O-alkyl-sn-glycero-3-phosphate + ADP + H(+) [RHEA:16937]
  1-O-alkyl-2-acyl-sn-glycerol + ATP = 1-O-alkyl-2-acyl-sn-glycero-3-phosphate + ADP + H(+) [RHEA:44072]
  1-O-hexadecyl-2-(9Z-octadecenoyl)-sn-glycerol + ATP = 1-O-hexadecyl-2-(9Z-octadecenoyl)-sn-glycero-3-phosphate + ADP + H(+) [RHEA:40407]
  1-O-hexadecyl-2-(5Z,8Z,11Z,14Z-eicosatetraenoyl)-sn-glycerol + ATP = 1-O-hexadecyl-2-(5Z,8Z,11Z,14Z-eicosatetraenoyl)-sn-glycero-3-phosphate + ADP + H(+) [RHEA:40403]
  1-hexadecanoyl-2-(9Z-octadecenoyl)-sn-glycerol + ATP = 1-hexadecanoyl-2-(9Z-octadecenoyl)-sn-glycero-3-phosphate + ADP + H(+) [RHEA:43416]
  1,2-di-(5Z,8Z,11Z,14Z)-eicosatetraenoyl-sn-glycerol + ATP = 1,2-di-(5Z,8Z,11Z,14Z)-eicosatetraenoyl-sn-glycero-3-phosphate + ADP + H(+) [RHEA:40351]
  1-eicosanoyl-2-(5Z,8Z,11Z,14Z)-eicosatetraenoyl-sn-glycerol + ATP = 1-eicosanoyl-2-(5Z,8Z,11Z,14Z)-eicosatetraenoyl-sn-glycero-3-phosphate + ADP + H(+) [RHEA:40331]
  1-hexadecanoyl-2-(5Z,8Z,11Z,14Z-eicosatetraenoyl)-sn-glycerol + ATP = 1-hexadecanoyl-2-(5Z,8Z,11Z,14Z-eicosatetraenoyl)-sn-glycero-3-phosphate + ADP + H(+) [RHEA:40335]
  1,2-ditetradecanoyl-sn-glycerol + ATP = 1,2-ditetradecanoyl-sn-glycero-3-phosphate + ADP + H(+) [RHEA:43444]
  1-(9Z-octadecenoyl)-2-hexadecanoyl-sn-glycerol + ATP = 1-(9Z)-octadecenoyl-2-hexadecanoyl-sn-glycero-3-phosphate + ADP + H(+) [RHEA:43420]
  1-octadecanoyl-2-(9Z-octadecenoyl)-sn-glycerol + ATP = 1-octadecanoyl-2-(9Z-octadecenoyl)-sn-glycero-3-phosphate + ADP + H(+) [RHEA:43424]
  1-octadecanoyl-2-(4Z,7Z,10Z,13Z,16Z,19Z-docosahexaenoyl)-sn-glycerol + ATP = 1-octadecanoyl-2-(4Z,7Z,10Z,13Z,16Z,19Z-docosahexaenoyl)-sn-glycero-3-phosphate + ADP + H(+) [RHEA:40359]
Member: diacylglycerol kinase (ATP) (EC 2.7.1.107); alkylglycerol kinase (EC 2.7.1.93). Genes: DGKZ (A0A8C8ZGF6)
  1,2-di-(9Z-octadecenoyl)-sn-glycerol + ATP = 1,2-di-(9Z-octadecenoyl)-sn-glycero-3-phosphate + ADP + H(+) [RHEA:40327]
  a 1,2-diacyl-sn-glycerol + ATP = a 1,2-diacyl-sn-glycero-3-phosphate + ADP + H(+) [RHEA:10272]
  1-octadecanoyl-2-(5Z,8Z,11Z,14Z-eicosatetraenoyl)-sn-glycerol + ATP = 1-octadecanoyl-2-(5Z,8Z,11Z,14Z-eicosatetraenoyl)-sn-glycero-3-phosphate + ADP + H(+) [RHEA:40323]
  1,2-didecanoyl-sn-glycerol + ATP = 1,2-didecanoyl-sn-glycero-3-phosphate + ADP + H(+) [RHEA:43428]
  1-O-hexadecyl-sn-glycerol + ATP = 1-O-hexadecyl-sn-glycero-3-phosphate + ADP + H(+) [RHEA:41672]
  1-O-hexadecyl-2-acetyl-sn-glycerol + ATP = 1-O-hexadecyl-2-acetyl-sn-glycero-3-phosphate + ADP + H(+) [RHEA:41676]
  a 1-O-alkyl-sn-glycerol + ATP = a 1-O-alkyl-sn-glycero-3-phosphate + ADP + H(+) [RHEA:16937]
  1-O-alkyl-2-acyl-sn-glycerol + ATP = 1-O-alkyl-2-acyl-sn-glycero-3-phosphate + ADP + H(+) [RHEA:44072]
  1-O-hexadecyl-2-(9Z-octadecenoyl)-sn-glycerol + ATP = 1-O-hexadecyl-2-(9Z-octadecenoyl)-sn-glycero-3-phosphate + ADP + H(+) [RHEA:40407]
  1-O-hexadecyl-2-(5Z,8Z,11Z,14Z-eicosatetraenoyl)-sn-glycerol + ATP = 1-O-hexadecyl-2-(5Z,8Z,11Z,14Z-eicosatetraenoyl)-sn-glycero-3-phosphate + ADP + H(+) [RHEA:40403]
  1-hexadecanoyl-2-(9Z-octadecenoyl)-sn-glycerol + ATP = 1-hexadecanoyl-2-(9Z-octadecenoyl)-sn-glycero-3-phosphate + ADP + H(+) [RHEA:43416]
  1,2-di-(5Z,8Z,11Z,14Z)-eicosatetraenoyl-sn-glycerol + ATP = 1,2-di-(5Z,8Z,11Z,14Z)-eicosatetraenoyl-sn-glycero-3-phosphate + ADP + H(+) [RHEA:40351]
  1-hexadecanoyl-2-(5Z,8Z,11Z,14Z-eicosatetraenoyl)-sn-glycerol + ATP = 1-hexadecanoyl-2-(5Z,8Z,11Z,14Z-eicosatetraenoyl)-sn-glycero-3-phosphate + ADP + H(+) [RHEA:40335]
  1-eicosanoyl-2-(5Z,8Z,11Z,14Z)-eicosatetraenoyl-sn-glycerol + ATP = 1-eicosanoyl-2-(5Z,8Z,11Z,14Z)-eicosatetraenoyl-sn-glycero-3-phosphate + ADP + H(+) [RHEA:40331]
  1-(9Z-octadecenoyl)-2-hexadecanoyl-sn-glycerol + ATP = 1-(9Z)-octadecenoyl-2-hexadecanoyl-sn-glycero-3-phosphate + ADP + H(+) [RHEA:43420]
  1,2-ditetradecanoyl-sn-glycerol + ATP = 1,2-ditetradecanoyl-sn-glycero-3-phosphate + ADP + H(+) [RHEA:43444]
  1-octadecanoyl-2-(9Z-octadecenoyl)-sn-glycerol + ATP = 1-octadecanoyl-2-(9Z-octadecenoyl)-sn-glycero-3-phosphate + ADP + H(+) [RHEA:43424]
  1-octadecanoyl-2-(4Z,7Z,10Z,13Z,16Z,19Z-docosahexaenoyl)-sn-glycerol + ATP = 1-octadecanoyl-2-(4Z,7Z,10Z,13Z,16Z,19Z-docosahexaenoyl)-sn-glycero-3-phosphate + ADP + H(+) [RHEA:40359]
Member: diacylglycerol kinase (ATP) (EC 2.7.1.107); alkylglycerol kinase (EC 2.7.1.93). Genes: DGKZ (A0A8C8ZSI6)
  1,2-di-(9Z-octadecenoyl)-sn-glycerol + ATP = 1,2-di-(9Z-octadecenoyl)-sn-glycero-3-phosphate + ADP + H(+) [RHEA:40327]
  a 1,2-diacyl-sn-glycerol + ATP = a 1,2-diacyl-sn-glycero-3-phosphate + ADP + H(+) [RHEA:10272]
  1-octadecanoyl-2-(5Z,8Z,11Z,14Z-eicosatetraenoyl)-sn-glycerol + ATP = 1-octadecanoyl-2-(5Z,8Z,11Z,14Z-eicosatetraenoyl)-sn-glycero-3-phosphate + ADP + H(+) [RHEA:40323]
  1,2-didecanoyl-sn-glycerol + ATP = 1,2-didecanoyl-sn-glycero-3-phosphate + ADP + H(+) [RHEA:43428]
  1-O-hexadecyl-sn-glycerol + ATP = 1-O-hexadecyl-sn-glycero-3-phosphate + ADP + H(+) [RHEA:41672]
  1-O-hexadecyl-2-acetyl-sn-glycerol + ATP = 1-O-hexadecyl-2-acetyl-sn-glycero-3-phosphate + ADP + H(+) [RHEA:41676]
  1-O-alkyl-2-acyl-sn-glycerol + ATP = 1-O-alkyl-2-acyl-sn-glycero-3-phosphate + ADP + H(+) [RHEA:44072]
  a 1-O-alkyl-sn-glycerol + ATP = a 1-O-alkyl-sn-glycero-3-phosphate + ADP + H(+) [RHEA:16937]
  1-O-hexadecyl-2-(9Z-octadecenoyl)-sn-glycerol + ATP = 1-O-hexadecyl-2-(9Z-octadecenoyl)-sn-glycero-3-phosphate + ADP + H(+) [RHEA:40407]
  1-O-hexadecyl-2-(5Z,8Z,11Z,14Z-eicosatetraenoyl)-sn-glycerol + ATP = 1-O-hexadecyl-2-(5Z,8Z,11Z,14Z-eicosatetraenoyl)-sn-glycero-3-phosphate + ADP + H(+) [RHEA:40403]
  1-hexadecanoyl-2-(9Z-octadecenoyl)-sn-glycerol + ATP = 1-hexadecanoyl-2-(9Z-octadecenoyl)-sn-glycero-3-phosphate + ADP + H(+) [RHEA:43416]
  1-eicosanoyl-2-(5Z,8Z,11Z,14Z)-eicosatetraenoyl-sn-glycerol + ATP = 1-eicosanoyl-2-(5Z,8Z,11Z,14Z)-eicosatetraenoyl-sn-glycero-3-phosphate + ADP + H(+) [RHEA:40331]
  1,2-di-(5Z,8Z,11Z,14Z)-eicosatetraenoyl-sn-glycerol + ATP = 1,2-di-(5Z,8Z,11Z,14Z)-eicosatetraenoyl-sn-glycero-3-phosphate + ADP + H(+) [RHEA:40351]
  1-hexadecanoyl-2-(5Z,8Z,11Z,14Z-eicosatetraenoyl)-sn-glycerol + ATP = 1-hexadecanoyl-2-(5Z,8Z,11Z,14Z-eicosatetraenoyl)-sn-glycero-3-phosphate + ADP + H(+) [RHEA:40335]
  1-(9Z-octadecenoyl)-2-hexadecanoyl-sn-glycerol + ATP = 1-(9Z)-octadecenoyl-2-hexadecanoyl-sn-glycero-3-phosphate + ADP + H(+) [RHEA:43420]
  1-octadecanoyl-2-(9Z-octadecenoyl)-sn-glycerol + ATP = 1-octadecanoyl-2-(9Z-octadecenoyl)-sn-glycero-3-phosphate + ADP + H(+) [RHEA:43424]
  1,2-ditetradecanoyl-sn-glycerol + ATP = 1,2-ditetradecanoyl-sn-glycero-3-phosphate + ADP + H(+) [RHEA:43444]
  1-octadecanoyl-2-(4Z,7Z,10Z,13Z,16Z,19Z-docosahexaenoyl)-sn-glycerol + ATP = 1-octadecanoyl-2-(4Z,7Z,10Z,13Z,16Z,19Z-docosahexaenoyl)-sn-glycero-3-phosphate + ADP + H(+) [RHEA:40359]
Member: diacylglycerol kinase (ATP) (EC 2.7.1.107); alkylglycerol kinase (EC 2.7.1.93). Genes: DGKZ (A0A8C9DLD7)
  1,2-di-(9Z-octadecenoyl)-sn-glycerol + ATP = 1,2-di-(9Z-octadecenoyl)-sn-glycero-3-phosphate + ADP + H(+) [RHEA:40327]
  a 1,2-diacyl-sn-glycerol + ATP = a 1,2-diacyl-sn-glycero-3-phosphate + ADP + H(+) [RHEA:10272]
  1-octadecanoyl-2-(5Z,8Z,11Z,14Z-eicosatetraenoyl)-sn-glycerol + ATP = 1-octadecanoyl-2-(5Z,8Z,11Z,14Z-eicosatetraenoyl)-sn-glycero-3-phosphate + ADP + H(+) [RHEA:40323]
  1,2-didecanoyl-sn-glycerol + ATP = 1,2-didecanoyl-sn-glycero-3-phosphate + ADP + H(+) [RHEA:43428]
  1-O-hexadecyl-2-acetyl-sn-glycerol + ATP = 1-O-hexadecyl-2-acetyl-sn-glycero-3-phosphate + ADP + H(+) [RHEA:41676]
  1-O-hexadecyl-sn-glycerol + ATP = 1-O-hexadecyl-sn-glycero-3-phosphate + ADP + H(+) [RHEA:41672]
  1-O-alkyl-2-acyl-sn-glycerol + ATP = 1-O-alkyl-2-acyl-sn-glycero-3-phosphate + ADP + H(+) [RHEA:44072]
  a 1-O-alkyl-sn-glycerol + ATP = a 1-O-alkyl-sn-glycero-3-phosphate + ADP + H(+) [RHEA:16937]
  1-O-hexadecyl-2-(9Z-octadecenoyl)-sn-glycerol + ATP = 1-O-hexadecyl-2-(9Z-octadecenoyl)-sn-glycero-3-phosphate + ADP + H(+) [RHEA:40407]
  1-O-hexadecyl-2-(5Z,8Z,11Z,14Z-eicosatetraenoyl)-sn-glycerol + ATP = 1-O-hexadecyl-2-(5Z,8Z,11Z,14Z-eicosatetraenoyl)-sn-glycero-3-phosphate + ADP + H(+) [RHEA:40403]
  1-hexadecanoyl-2-(9Z-octadecenoyl)-sn-glycerol + ATP = 1-hexadecanoyl-2-(9Z-octadecenoyl)-sn-glycero-3-phosphate + ADP + H(+) [RHEA:43416]
  1,2-di-(5Z,8Z,11Z,14Z)-eicosatetraenoyl-sn-glycerol + ATP = 1,2-di-(5Z,8Z,11Z,14Z)-eicosatetraenoyl-sn-glycero-3-phosphate + ADP + H(+) [RHEA:40351]
  1-eicosanoyl-2-(5Z,8Z,11Z,14Z)-eicosatetraenoyl-sn-glycerol + ATP = 1-eicosanoyl-2-(5Z,8Z,11Z,14Z)-eicosatetraenoyl-sn-glycero-3-phosphate + ADP + H(+) [RHEA:40331]
  1-hexadecanoyl-2-(5Z,8Z,11Z,14Z-eicosatetraenoyl)-sn-glycerol + ATP = 1-hexadecanoyl-2-(5Z,8Z,11Z,14Z-eicosatetraenoyl)-sn-glycero-3-phosphate + ADP + H(+) [RHEA:40335]
  1,2-ditetradecanoyl-sn-glycerol + ATP = 1,2-ditetradecanoyl-sn-glycero-3-phosphate + ADP + H(+) [RHEA:43444]
  1-(9Z-octadecenoyl)-2-hexadecanoyl-sn-glycerol + ATP = 1-(9Z)-octadecenoyl-2-hexadecanoyl-sn-glycero-3-phosphate + ADP + H(+) [RHEA:43420]
  1-octadecanoyl-2-(9Z-octadecenoyl)-sn-glycerol + ATP = 1-octadecanoyl-2-(9Z-octadecenoyl)-sn-glycero-3-phosphate + ADP + H(+) [RHEA:43424]
  1-octadecanoyl-2-(4Z,7Z,10Z,13Z,16Z,19Z-docosahexaenoyl)-sn-glycerol + ATP = 1-octadecanoyl-2-(4Z,7Z,10Z,13Z,16Z,19Z-docosahexaenoyl)-sn-glycero-3-phosphate + ADP + H(+) [RHEA:40359]
Member: diacylglycerol kinase (ATP) (EC 2.7.1.107); alkylglycerol kinase (EC 2.7.1.93). Genes: DGKZ (A0A8C8ZN65)
  1,2-di-(9Z-octadecenoyl)-sn-glycerol + ATP = 1,2-di-(9Z-octadecenoyl)-sn-glycero-3-phosphate + ADP + H(+) [RHEA:40327]
  a 1,2-diacyl-sn-glycerol + ATP = a 1,2-diacyl-sn-glycero-3-phosphate + ADP + H(+) [RHEA:10272]
  1-octadecanoyl-2-(5Z,8Z,11Z,14Z-eicosatetraenoyl)-sn-glycerol + ATP = 1-octadecanoyl-2-(5Z,8Z,11Z,14Z-eicosatetraenoyl)-sn-glycero-3-phosphate + ADP + H(+) [RHEA:40323]
  1,2-didecanoyl-sn-glycerol + ATP = 1,2-didecanoyl-sn-glycero-3-phosphate + ADP + H(+) [RHEA:43428]
  1-O-hexadecyl-2-acetyl-sn-glycerol + ATP = 1-O-hexadecyl-2-acetyl-sn-glycero-3-phosphate + ADP + H(+) [RHEA:41676]
  1-O-alkyl-2-acyl-sn-glycerol + ATP = 1-O-alkyl-2-acyl-sn-glycero-3-phosphate + ADP + H(+) [RHEA:44072]
  1-O-hexadecyl-sn-glycerol + ATP = 1-O-hexadecyl-sn-glycero-3-phosphate + ADP + H(+) [RHEA:41672]
  a 1-O-alkyl-sn-glycerol + ATP = a 1-O-alkyl-sn-glycero-3-phosphate + ADP + H(+) [RHEA:16937]
  1-O-hexadecyl-2-(5Z,8Z,11Z,14Z-eicosatetraenoyl)-sn-glycerol + ATP = 1-O-hexadecyl-2-(5Z,8Z,11Z,14Z-eicosatetraenoyl)-sn-glycero-3-phosphate + ADP + H(+) [RHEA:40403]
  1-hexadecanoyl-2-(9Z-octadecenoyl)-sn-glycerol + ATP = 1-hexadecanoyl-2-(9Z-octadecenoyl)-sn-glycero-3-phosphate + ADP + H(+) [RHEA:43416]
  1-O-hexadecyl-2-(9Z-octadecenoyl)-sn-glycerol + ATP = 1-O-hexadecyl-2-(9Z-octadecenoyl)-sn-glycero-3-phosphate + ADP + H(+) [RHEA:40407]
  1-eicosanoyl-2-(5Z,8Z,11Z,14Z)-eicosatetraenoyl-sn-glycerol + ATP = 1-eicosanoyl-2-(5Z,8Z,11Z,14Z)-eicosatetraenoyl-sn-glycero-3-phosphate + ADP + H(+) [RHEA:40331]
  1-hexadecanoyl-2-(5Z,8Z,11Z,14Z-eicosatetraenoyl)-sn-glycerol + ATP = 1-hexadecanoyl-2-(5Z,8Z,11Z,14Z-eicosatetraenoyl)-sn-glycero-3-phosphate + ADP + H(+) [RHEA:40335]
  1,2-di-(5Z,8Z,11Z,14Z)-eicosatetraenoyl-sn-glycerol + ATP = 1,2-di-(5Z,8Z,11Z,14Z)-eicosatetraenoyl-sn-glycero-3-phosphate + ADP + H(+) [RHEA:40351]
  1-octadecanoyl-2-(4Z,7Z,10Z,13Z,16Z,19Z-docosahexaenoyl)-sn-glycerol + ATP = 1-octadecanoyl-2-(4Z,7Z,10Z,13Z,16Z,19Z-docosahexaenoyl)-sn-glycero-3-phosphate + ADP + H(+) [RHEA:40359]
  1,2-ditetradecanoyl-sn-glycerol + ATP = 1,2-ditetradecanoyl-sn-glycero-3-phosphate + ADP + H(+) [RHEA:43444]
  1-octadecanoyl-2-(9Z-octadecenoyl)-sn-glycerol + ATP = 1-octadecanoyl-2-(9Z-octadecenoyl)-sn-glycero-3-phosphate + ADP + H(+) [RHEA:43424]
  1-(9Z-octadecenoyl)-2-hexadecanoyl-sn-glycerol + ATP = 1-(9Z)-octadecenoyl-2-hexadecanoyl-sn-glycero-3-phosphate + ADP + H(+) [RHEA:43420]
Member: diacylglycerol O-acyltransferase (EC 2.3.1.20); retinol O-fatty-acyltransferase (EC 2.3.1.76). Genes: DGAT1 (A0A8C9AZL9)
  1-O-(9Z-octadecyl)-3-(9Z-octadecenoyl)-glycerol + (9Z)-octadecenoyl-CoA = 1-O-(9Z-octadecenyl)-2,3-di-(9Z-octadecenoyl)glycerol + CoA [RHEA:55344]
  1,3-di-(9Z-octadecenoyl)-glycerol + (9Z)-octadecenoyl-CoA = 1,2,3-tri-(9Z-octadecenoyl)-glycerol + CoA [RHEA:38435]
  all-trans-retinol + hexadecanoyl-CoA = all-trans-retinyl hexadecanoate + CoA [RHEA:38175]
  an acyl-CoA + a 1,2-diacyl-sn-glycerol = a triacyl-sn-glycerol + CoA [RHEA:10868]
  2-(9Z-octadecenoyl)-glycerol + (9Z)-octadecenoyl-CoA = 1,2-di-(9Z-octadecenoyl)-sn-glycerol + CoA [RHEA:37911]
  1-(9Z-octadecenoyl)-glycerol + (9Z)-octadecenoyl-CoA = 1,2-di-(9Z-octadecenoyl)-glycerol + CoA [RHEA:37915]
  1,2-di-(9Z-octadecenoyl)-glycerol + (9Z)-octadecenoate + H(+) = 1,2,3-tri-(9Z-octadecenoyl)-glycerol + H2O [RHEA:38379]
  hexadecan-1-ol + hexadecanoyl-CoA = hexadecyl hexadecanoate + CoA [RHEA:38167]
  hexadecane-1,2-diol + 2 hexadecanoyl-CoA = 1,2-O,O-dihexadecanoyl-1,2-hexadecanediol + 2 CoA [RHEA:38211]
  hexadecane-1,2-diol + hexadecanoyl-CoA = 2-hydroxyhexadecyl hexadecanoate + CoA [RHEA:38171]
  13-cis-retinol + hexadecanoyl-CoA = 13-cis-retinyl hexadecanoate + CoA [RHEA:55296]
  2-(9Z-octadecenoyl)-glycerol + hexadecanoyl-CoA = 1-hexadecanoyl-2-(9Z-octadecenoyl)-sn-glycerol + CoA [RHEA:38071]
  all-trans-retinol + an acyl-CoA = an all-trans-retinyl ester + CoA [RHEA:11488]
  1,2-di-(9Z-octadecenoyl)-sn-glycerol + hexadecanoyl-CoA = 1,2-di-(9Z)-octadecenoyl-3-hexadecanoyl-sn-glycerol + CoA [RHEA:38163]
  2,3-di-(9Z)-octadecenoyl-sn-glycerol + (9Z)-octadecenoyl-CoA = 1,2,3-tri-(9Z-octadecenoyl)-glycerol + CoA [RHEA:38439]
  1,2-di-(9Z-octadecenoyl)-sn-glycerol + (9Z)-octadecenoyl-CoA = 1,2,3-tri-(9Z-octadecenoyl)-glycerol + CoA [RHEA:38219]
  1-octadecanoyl-2-(5Z,8Z,11Z,14Z-eicosatetraenoyl)-sn-glycerol + (9Z)-octadecenoyl-CoA = 1-octadecanoyl-2-(5Z,8Z,11Z,14Z)-eicosatetraenoyl-3-(9Z)-octadecenoyl-sn-glycerol + CoA [RHEA:38307]
  1-O-(9Z-octadecenyl)-glycerol + (9Z)-octadecenoyl-CoA = 1-O-(9Z-octadecyl)-3-(9Z-octadecenoyl)-glycerol + CoA [RHEA:55340]
